Organism: Homo sapiens

Components:
PTPRA (Receptor-type tyrosine-protein phosphatase alpha, UniProt P18433)
CYB561 (Transmembrane ascorbate-dependent reductase CYB561, UniProt P49447)
ASNSD1 (Asparagine synthetase domain-containing protein 1, UniProt Q9NWL6)
SELENOK (Selenoprotein K, UniProt Q9Y6D0)

hu.MAP: huMAP3_14545.1
Evidence: machine learning method evidence used in automatic assertion (ECO:0008004)

Complex: Predicted complex ASNSD1-CYB561-PTPRA-SELENOK
Complex Portal accession: CPX-16350